Protein homeostasis > ubiquitin-proteasome system > membrane-associated protein degradation > ER-associated protein degradation (ERAD) > HRD1 E3 ubiquitin ligase complex > associated plant-specific component EBS7
Punica granatum, MapMan bin assignment (PLAZA 5.0)

Identifier: 19.2.4.2.1.5
Parent bin: Protein homeostasis > ubiquitin-proteasome system > membrane-associated protein degradation > ER-associated protein degradation (ERAD) > HRD1 E3 ubiquitin ligase complex

Genes assigned to this bin (1):
- PGR142G1735
